Target: ETV3
Organism: Homo sapiens
Evidence: text mining, prediction, high-throughput screens or automatic expansion of pathway diagrams; not curated as such by hand
Identifier: P41162
Protein name: ETS translocation variant 3

Text-mined or predicted regulation:
- STAT3 (Signal transducer and activator of transcription 3) induces transcription of ETV3 [GEREDB; PMID 18025162]
- Transcription factors without a cited paper, each regulates transcription of ETV3: CEBPA, CTCF, E2F4, EGR1, ESR1, ETS1, FOS, FOXA1, GATA2, GATA3, HNF4A, MITF, PRDM14, RUNX1, SOX2, STAT1, TFAP2C [PAZAR, DoRothEA confidence D]; ZNF263 [ENCODE-proximal, PAZAR, DoRothEA confidence D]